A KEGG organism pathway
Organism: Shewanella vesiculosa (Prokaryotes > Bacteria > other Gammaproteobacteria > Shewanella)
The steps and any description are KEGG's general ones. This genome's genes are matched to them by orthology.
Only part of this genome's gene assignments is listed here.

## Reaction sequence 1 (genes listed for only part of it)
(1) UDP-N-acetyl-alpha-D-glucosamine => UDP-3-O-(3-hydroxytetradecanoyl)-N-acetylglucosamine. (3R)-3-Hydroxytetradecanoyl-[acyl-carrier protein] + UDP-N-acetyl-alpha-D-glucosamine <=> Acyl-carrier protein + UDP-3-O-(3-hydroxytetradecanoyl)-N-acetylglucosamine (R04567, EC 2.3.1.129). Catalysed by UDP-N-acetylglucosamine acyltransferase: lpxA (KDH10_001636).
(2) UDP-3-O-(3-hydroxytetradecanoyl)-N-acetylglucosamine => UDP-3-O-(3-hydroxytetradecanoyl)-D-glucosamine. UDP-3-O-(3-hydroxytetradecanoyl)-N-acetylglucosamine + H2O <=> UDP-3-O-(3-hydroxytetradecanoyl)-D-glucosamine + Acetate (R04587, EC 3.5.1.108). Catalysed by UDP-3-O-[3-hydroxymyristoyl] N-acetylglucosamine deacetylase: lpxC (KDH10_003350).
(3) UDP-3-O-(3-hydroxytetradecanoyl)-D-glucosamine => UDP-2,3-bis(3-hydroxytetradecanoyl)glucosamine. UDP-3-O-(3-hydroxytetradecanoyl)-D-glucosamine + (3R)-3-Hydroxytetradecanoyl-[acyl-carrier protein] <=> UDP-2,3-bis(3-hydroxytetradecanoyl)glucosamine + Acyl-carrier protein (R04550, EC 2.3.1.191). Catalysed by UDP-3-O-[3-hydroxymyristoyl] glucosamine N-acyltransferase: lpxD (KDH10_001638).
(4) UDP-2,3-bis(3-hydroxytetradecanoyl)glucosamine => Lipid X. Reaction R04549.
(5) UDP-2,3-bis(3-hydroxytetradecanoyl)glucosamine + Lipid X => Lipid A disaccharide. UDP-2,3-bis(3-hydroxytetradecanoyl)glucosamine + Lipid X <=> UDP + Lipid A disaccharide (R04606, EC 2.4.1.182). Catalysed by lipid-A-disaccharide synthase: lpxB (KDH10_001635).
(6) Lipid A disaccharide => 2,3,2'3'-Tetrakis(3-hydroxytetradecanoyl)-D-glucosaminyl-1,6-beta-D-glucosamine 1,4'-bisphosphate. Reaction R04657.
(7) 2,3,2'3'-Tetrakis(3-hydroxytetradecanoyl)-D-glucosaminyl-1,6-beta-D-glucosamine 1,4'-bisphosphate => 3-Deoxy-D-manno-octulosonyl-lipid IV(A). 2,3,2'3'-Tetrakis(3-hydroxytetradecanoyl)-D-glucosaminyl-1,6-beta-D-glucosamine 1,4'-bisphosphate + CMP-3-deoxy-D-manno-octulosonate <=> 3-Deoxy-D-manno-octulosonyl-lipid IV(A) + CMP (R04658, EC 2.4.99.12). Catalysed by 3-deoxy-D-manno-octulosonic-acid transferase: waaA (KDH10_003180).
(8) 3-Deoxy-D-manno-octulosonyl-lipid IV(A) => KDO2-lipid IVA. 3-Deoxy-D-manno-octulosonyl-lipid IV(A) + CMP-3-deoxy-D-manno-octulosonate <=> KDO2-lipid IVA + CMP (R05074, EC 2.4.99.13). Catalysed by 3-deoxy-D-manno-octulosonic-acid transferase: waaA.
(9) KDO2-lipid IVA => Lauroyl-KDO2-lipid IV(A). Reaction R05146.
(10) Lauroyl-KDO2-lipid IV(A) => KDO2-lipid A. Tetradecanoyl-[acp] + Lauroyl-KDO2-lipid IV(A) <=> KDO2-lipid A + Acyl-carrier protein (R05075, EC 2.3.1.243). Catalysed by lauroyl-Kdo2-lipid IVA myristoyltransferase: lpxM (KDH10_001243).

## Further reactions
(9Z)-Hexadec-9-enoyl-KDO2-lipid IV(A) => Palmitoleoyl-myristoyl-KDO2-lipid A. Tetradecanoyl-[acp] + (9Z)-Hexadec-9-enoyl-KDO2-lipid IV(A) <=> Palmitoleoyl-myristoyl-KDO2-lipid A + Acyl-carrier protein (R12197, EC 2.3.1.243). Catalysed by lauroyl-Kdo2-lipid IVA myristoyltransferase: lpxM.
3-Deoxy-D-manno-octulosonyl-lipid IV(A) + CMP-3-deoxy-D-manno-octulosonate <=> Di[3-deoxy-D-manno-octulosonyl]-lipid IV(A) + CMP (R06285, EC 2.4.99.13). Catalysed by 3-deoxy-D-manno-octulosonic-acid transferase: waaA.

This pathway is Lipopolysaccharide biosynthesis - Shewanella vesiculosa.
KEGG pathway svm00540
Class: Metabolism > Glycan biosynthesis and metabolism

Lipopolysaccharide (LPS) is the major component of the outer membrane of Gram-negative bacteria consisting of three domains: a hydrophobic anchor called lipid A, a non-repeating core oligosaccharide (OS) and a repetitive glycan polymer called O-antigen or O-polysaccharide (O-PS). The enzymes for the biosynthesis of lipid A are well conserved among Gram-negative bacterial species. The core OS connecting lipid A with O-antigen is divided into inner and outer parts. Five core types, K-12 and R1-R4, are identified in Escherichia coli, with the common inner part composed of Kdo (ketodeoxyoctulosonic acid) and Hep (heptose) residues and the outer part made of various sugar residues. O-antigen is the most variable part used for serotyping of pathogenic Escherichia coli, where about 170 types are known. All three domains are involved in toxicity, pathogenicity, antimicrobial resistance and other activities.
